Staphylococcus pseudintermedius 51_92
=====================================

Carbohydrate-active enzymes of this genome, by CAZy family (locus or protein name [GenBank protein]).
Taxonomy ID: 283734
Lineage: cellular organisms; Bacteria; Bacillati; Bacillota; Bacilli; Caryophanales; Staphylococcaceae; Staphylococcus; Staphylococcus intermedius group
Glycoside Hydrolases (GH) in 16 proteins; GlycosylTransferases (GT) in 23 proteins; Carbohydrate Esterases (CE) in 2 proteins; Carbohydrate-Binding Modules (CBM) in 4 proteins

GH1
  EW137_05345 [QBG70465.1]
  EW137_08100 (LacG) [QBG70980.1]
GH2
  EW137_06220 [QBG70625.1]
GH4
  EW137_04655 [QBG70335.1]
GH13
  EW137_05530 [QBG70496.1]
  EW137_04475 (TreC) [QBG70304.1]
GH20
  EW137_05750 [QBG70536.1]
GH32
  EW137_08885 [QBG71112.1]
GH35
  EW137_05645 [QBG70516.1]
GH73
  EW137_07555 [QBG70876.1]
  EW137_06475 [QBG70673.1]
  EW137_09940 [QBG71272.1]
  EW137_01765 [QBG69809.1]
GH101
  EW137_05620 [QBG70511.1]
GHnc
  EW137_06725 [QBG70719.1]
GT2
  EW137_06520 [QBG70682.1]
  EW137_03000 [QBG70043.1]
  EW137_06525 [QBG70683.1]
  EW137_05770 (PgaC) [QBG70540.1]
  EW137_01730 [QBG69803.1]
GT4
  EW137_06540 [QBG70686.1]
  EW137_03045 [QBG70052.1]
  EW137_05980 (GtfA) [QBG70577.1]
  EW137_07210 [QBG70810.1]
  EW137_06195 [QBG70620.1]
  EW137_11460 (BshA) [QBG71572.1]
  EW137_06530 [QBG70684.1]
  EW137_01700 [QBG69797.1]
  EW137_01715 [QBG69800.1]
GT8
  EW137_05985 (GtfB) [QBG70578.1]
GT26
  EW137_03360 [QBG70111.1]
GT28
  EW137_11620 [QBG71603.1]
  EW137_01935 [QBG69840.1]
GT51
  EW137_11500 [QBG71580.1]
  EW137_10140 [QBG71312.1]
  EW137_09265 [QBG71183.1]
GT119
  EW137_08655 [QBG71077.1]
  EW137_01410 [QBG69740.1]
CE4
  EW137_05760 (IcaB) [QBG70538.1]
CE9
  EW137_05670 (NagA) [QBG70521.1]
CBM40+GH33
  EW137_01005 [QBG69669.1]
CBM50
  EW137_11360 (EbpS) [QBG71553.1]
CBM50+CBM50
  EW137_03215 [QBG70083.1]
CBM50+CBM50+CBM50
  EW137_04530 [QBG70314.1]